Rwdd1
Organism: Mus musculus (translated from human by orthology)
Identifier: Q9CQK7
Protein name: RWD domain-containing protein 1

Regulation collected from pathway and interaction resources:
1. Binding partners, no direction known: Drg1 [HPRD, HuRI, InnateDB, IntAct, SPIKE; PMID 16189514, 25416956, 32296183]; Drg2 [HINT, HPRD, HuRI, IntAct, SPIKE; PMID 15676025, 33961781, 16189514, 25416956, 32296183]; Nudt18 [HPRD, SPIKE; PMID 16189514, 17145710]